Organism: Citrifermentans bremense R4, genome GCF_014218275.1 (Thermodesulfobacteriota); 12 of 14 orthologous groups of one pathway present.

- GlnS, Glutamyl-tRNA synthetase (COG0008; EC 6.1.1.17): GEOBRER4_RS05750 (WP_185244597.1, 310 aa), GEOBRER4_RS10785 (WP_185242299.1, 467 aa), GEOBRER4_RS18760 (WP_185243534.1, 565 aa)
- HemA, Glutamyl-tRNA reductase (COG0373; EC 1.2.1.70): GEOBRER4_RS02020 (WP_185244020.1, 434 aa)
- HemL, Glutamate-1-semialdehyde aminotransferase (COG0001; EC 5.4.3.8): GEOBRER4_RS19360 (WP_185243611.1, 427 aa)
- HemB, Delta-aminolevulinic acid dehydratase (porphobilinogen synthase) (COG0113; EC 4.2.1.24): GEOBRER4_RS02035 (WP_185244022.1, 339 aa)
- HemC, Porphobilinogen deaminase (COG0181; EC 2.5.1.61): GEOBRER4_RS02025 (WP_085814085.1, 318 aa)
- HemD, Uroporphyrinogen-III synthase (COG1587; EC 4.2.1.75): GEOBRER4_RS02030 (WP_185244021.1, 511 aa)
- HemE, Uroporphyrinogen-III decarboxylase (COG0407; EC 4.1.1.37): GEOBRER4_RS00080 (WP_185243711.1, 339 aa), GEOBRER4_RS00420 (WP_185243770.1, 352 aa), GEOBRER4_RS12300 (WP_185242540.1, 343 aa), GEOBRER4_RS12305 (WP_185242541.1, 344 aa), GEOBRER4_RS12375 (WP_185242555.1, 358 aa)
- HemN, Coproporphyrinogen III oxidase, SAM-dependent (COG0635; EC 1.3.98.3): GEOBRER4_RS17465 (WP_185243332.1, 381 aa)
- FldA, Protoporphyrinogen IX dehydrogenase (menaquionone) (COG0716; EC 1.3.5.3): GEOBRER4_RS10030 (WP_185242173.1, 174 aa)
- HemY, Protoporphyrinogen IX oxidase (COG1232; EC 1.3.3.4): GEOBRER4_RS01055 (WP_185243861.1, 399 aa)
- HemH, Protoheme ferro-lyase (ferrochelatase) (COG0276; EC 4.99.1.1): GEOBRER4_RS00190 (WP_185243730.1, 317 aa)
- CysG2, Siroheme synthase (precorrin-2 oxidase/ferrochelatase domain) (COG1648; EC 1.3.1.76): GEOBRER4_RS02010 (WP_185244019.1, 224 aa)
Not found in this genome: HemF (COG0408), HemJ (COG1981)

Pathway or system: Heme biosynthesis.
